Fatty acid degradation - Microvirga thermotolerans
KEGG pathway mico00071
Organism: Microvirga thermotolerans (Prokaryotes > Bacteria > Alphaproteobacteria > Microvirga)
The steps and any description are KEGG's general ones. This genome's genes are matched to them by orthology.
Class: Metabolism > Lipid metabolism

beta-Oxidation (module M00087, partly present)
1) Palmitoyl-CoA => trans-Hexadec-2-enoyl-CoA. Palmitoyl-CoA + FAD <=> trans-Hexadec-2-enoyl-CoA + FADH2 (R01279, EC 1.3.8.7, 1.3.99.-). Catalysed by acyl-CoA dehydrogenase: GDR74_09790; acyl-CoA dehydrogenase: GDR74_04480.
2) trans-Hexadec-2-enoyl-CoA <=> (S)-3-Hydroxyhexadecanoyl-CoA. (S)-3-Hydroxyhexadecanoyl-CoA <=> trans-Hexadec-2-enoyl-CoA + H2O (R04738, EC 4.2.1.17). Catalysed by enoyl-CoA hydratase: GDR74_18045; 3-hydroxyacyl-CoA dehydrogenase / enoyl-CoA hydratase / 3-hydroxybutyryl-CoA epimerase: GDR74_04650.
3) (S)-3-Hydroxyhexadecanoyl-CoA <=> 3-Oxopalmitoyl-CoA. (S)-3-Hydroxyhexadecanoyl-CoA + NAD+ <=> 3-Oxopalmitoyl-CoA + NADH + H+ (R04737, EC 1.1.1.35). Catalysed by 3-hydroxyacyl-CoA dehydrogenase / enoyl-CoA hydratase / 3-hydroxybutyryl-CoA epimerase: GDR74_04650; 3-hydroxyacyl-CoA dehydrogenase: GDR74_04940.
4) 3-Oxopalmitoyl-CoA <=> Tetradecanoyl-CoA + Acetyl-CoA. Reaction R03991. No gene is listed for this step.
5) Tetradecanoyl-CoA => trans-Tetradec-2-enoyl-CoA. Tetradecanoyl-CoA + FAD <=> trans-Tetradec-2-enoyl-CoA + FADH2 (R03990, EC 1.3.8.7, 1.3.99.-). Catalysed by acyl-CoA dehydrogenase: GDR74_09790; acyl-CoA dehydrogenase: GDR74_04480.
6) trans-Tetradec-2-enoyl-CoA <=> (S)-3-Hydroxytetradecanoyl-CoA. (S)-3-Hydroxytetradecanoyl-CoA <=> trans-Tetradec-2-enoyl-CoA + H2O (R04740, EC 4.2.1.17). Catalysed by enoyl-CoA hydratase: GDR74_18045; 3-hydroxyacyl-CoA dehydrogenase / enoyl-CoA hydratase / 3-hydroxybutyryl-CoA epimerase: GDR74_04650.
7) (S)-3-Hydroxytetradecanoyl-CoA <=> 3-Oxotetradecanoyl-CoA. (S)-3-Hydroxytetradecanoyl-CoA + NAD+ <=> 3-Oxotetradecanoyl-CoA + NADH (R04739, EC 1.1.1.35). Catalysed by 3-hydroxyacyl-CoA dehydrogenase / enoyl-CoA hydratase / 3-hydroxybutyryl-CoA epimerase: GDR74_04650; 3-hydroxyacyl-CoA dehydrogenase: GDR74_04940.
8) 3-Oxotetradecanoyl-CoA <=> Lauroyl-CoA + Acetyl-CoA. Reaction R03858. No gene is listed for this step.
9) Lauroyl-CoA => 2-trans-Dodecenoyl-CoA. Lauroyl-CoA + FAD <=> 2-trans-Dodecenoyl-CoA + FADH2 (R03857, EC 1.3.8.7, 1.3.99.-). Catalysed by acyl-CoA dehydrogenase: GDR74_09790; acyl-CoA dehydrogenase: GDR74_04480.
10) 2-trans-Dodecenoyl-CoA <=> (S)-3-Hydroxydodecanoyl-CoA. (S)-3-Hydroxydodecanoyl-CoA <=> 2-trans-Dodecenoyl-CoA + H2O (R04170, EC 4.2.1.17). Catalysed by enoyl-CoA hydratase: GDR74_18045; 3-hydroxyacyl-CoA dehydrogenase / enoyl-CoA hydratase / 3-hydroxybutyryl-CoA epimerase: GDR74_04650.
11) (S)-3-Hydroxydodecanoyl-CoA <=> 3-Oxododecanoyl-CoA. (S)-3-Hydroxydodecanoyl-CoA + NAD+ <=> 3-Oxododecanoyl-CoA + NADH + H+ (R04741, EC 1.1.1.35). Catalysed by 3-hydroxyacyl-CoA dehydrogenase / enoyl-CoA hydratase / 3-hydroxybutyryl-CoA epimerase: GDR74_04650; 3-hydroxyacyl-CoA dehydrogenase: GDR74_04940.
12) 3-Oxododecanoyl-CoA <=> Decanoyl-CoA + Acetyl-CoA. Reaction R04742. No gene is listed for this step.
13) Decanoyl-CoA => trans-Dec-2-enoyl-CoA. Decanoyl-CoA + FAD <=> trans-Dec-2-enoyl-CoA + FADH2 (R04754, EC 1.3.8.7, 1.3.99.-). Catalysed by acyl-CoA dehydrogenase: GDR74_09790; acyl-CoA dehydrogenase: GDR74_04480.
14) trans-Dec-2-enoyl-CoA <=> (S)-Hydroxydecanoyl-CoA. (S)-Hydroxydecanoyl-CoA <=> trans-Dec-2-enoyl-CoA + H2O (R04744, EC 4.2.1.17). Catalysed by enoyl-CoA hydratase: GDR74_18045; 3-hydroxyacyl-CoA dehydrogenase / enoyl-CoA hydratase / 3-hydroxybutyryl-CoA epimerase: GDR74_04650.
15) (S)-Hydroxydecanoyl-CoA <=> 3-Oxodecanoyl-CoA. (S)-Hydroxydecanoyl-CoA + NAD+ <=> 3-Oxodecanoyl-CoA + NADH + H+ (R04743, EC 1.1.1.35). Catalysed by 3-hydroxyacyl-CoA dehydrogenase: GDR74_04940.
16) 3-Oxodecanoyl-CoA <=> Octanoyl-CoA + Acetyl-CoA. Reaction R03778. No gene is listed for this step.
17) Octanoyl-CoA => trans-Oct-2-enoyl-CoA. Octanoyl-CoA + FAD <=> trans-Oct-2-enoyl-CoA + FADH2 (R03777, EC 1.3.8.7, 1.3.99.-). Catalysed by acyl-CoA dehydrogenase: GDR74_09790; acyl-CoA dehydrogenase: GDR74_04480.
18) trans-Oct-2-enoyl-CoA <=> (S)-3-Hydroxyoctanoyl-CoA. (S)-3-Hydroxyoctanoyl-CoA <=> trans-Oct-2-enoyl-CoA + H2O (R04746, EC 4.2.1.17). Catalysed by enoyl-CoA hydratase: GDR74_18045; 3-hydroxyacyl-CoA dehydrogenase / enoyl-CoA hydratase / 3-hydroxybutyryl-CoA epimerase: GDR74_04650.
19) (S)-3-Hydroxyoctanoyl-CoA <=> 3-Oxooctanoyl-CoA. (S)-3-Hydroxyoctanoyl-CoA + NAD+ <=> 3-Oxooctanoyl-CoA + NADH + H+ (R04745, EC 1.1.1.35). Catalysed by 3-hydroxyacyl-CoA dehydrogenase / enoyl-CoA hydratase / 3-hydroxybutyryl-CoA epimerase: GDR74_04650; 3-hydroxyacyl-CoA dehydrogenase: GDR74_04940.
20) 3-Oxooctanoyl-CoA <=> Hexanoyl-CoA + Acetyl-CoA. Reaction R04747. No gene is listed for this step.
21) Hexanoyl-CoA => trans-Hex-2-enoyl-CoA. Hexanoyl-CoA + FAD <=> trans-Hex-2-enoyl-CoA + FADH2 (R04751, EC 1.3.8.1, 1.3.8.7, 1.3.99.-). Catalysed by butyryl-CoA dehydrogenase: GDR74_07540; acyl-CoA dehydrogenase: GDR74_09790; acyl-CoA dehydrogenase: GDR74_04480.
22) trans-Hex-2-enoyl-CoA <=> (S)-Hydroxyhexanoyl-CoA. (S)-Hydroxyhexanoyl-CoA <=> trans-Hex-2-enoyl-CoA + H2O (R04749, EC 4.2.1.17). Catalysed by enoyl-CoA hydratase: GDR74_18045; 3-hydroxyacyl-CoA dehydrogenase / enoyl-CoA hydratase / 3-hydroxybutyryl-CoA epimerase: GDR74_04650.
23) (S)-Hydroxyhexanoyl-CoA <=> 3-Oxohexanoyl-CoA. (S)-Hydroxyhexanoyl-CoA + NAD+ <=> 3-Oxohexanoyl-CoA + NADH + H+ (R04748, EC 1.1.1.35). Catalysed by 3-hydroxyacyl-CoA dehydrogenase / enoyl-CoA hydratase / 3-hydroxybutyryl-CoA epimerase: GDR74_04650; 3-hydroxyacyl-CoA dehydrogenase: GDR74_04940.
24) 3-Oxohexanoyl-CoA <=> Butanoyl-CoA + Acetyl-CoA. Acetyl-CoA + Butanoyl-CoA <=> CoA + 3-Oxohexanoyl-CoA (R01177, EC 2.3.1.9). Catalysed by acetyl-CoA C-acetyltransferase: GDR74_02645, GDR74_17030, GDR74_04645.
25) Butanoyl-CoA => Crotonoyl-CoA. Butanoyl-CoA + FAD <=> FADH2 + Crotonoyl-CoA (R01175, EC 1.3.8.1, 1.3.8.7, 1.3.99.-). Catalysed by butyryl-CoA dehydrogenase: GDR74_07540; acyl-CoA dehydrogenase: GDR74_09790; acyl-CoA dehydrogenase: GDR74_04480.
26) Crotonoyl-CoA <=> (S)-3-Hydroxybutanoyl-CoA. (S)-3-Hydroxybutanoyl-CoA <=> Crotonoyl-CoA + H2O (R03026, EC 4.2.1.17). Catalysed by enoyl-CoA hydratase: GDR74_18045; 3-hydroxyacyl-CoA dehydrogenase / enoyl-CoA hydratase / 3-hydroxybutyryl-CoA epimerase: GDR74_04650.
27) (S)-3-Hydroxybutanoyl-CoA <=> Acetoacetyl-CoA. (S)-3-Hydroxybutanoyl-CoA + NAD+ <=> Acetoacetyl-CoA + NADH + H+ (R01975, EC 1.1.1.35). Catalysed by 3-hydroxyacyl-CoA dehydrogenase / enoyl-CoA hydratase / 3-hydroxybutyryl-CoA epimerase: GDR74_04650; 3-hydroxyacyl-CoA dehydrogenase: GDR74_04940.
28) Acetoacetyl-CoA <=> Acetyl-CoA. 2 Acetyl-CoA <=> CoA + Acetoacetyl-CoA (R00238, EC 2.3.1.9). Catalysed by acetyl-CoA C-acetyltransferase: GDR74_02645, GDR74_17030, GDR74_04645.

Further reactions
  Hexadecanoic acid <=> Palmitoyl-CoA. ATP + Hexadecanoic acid + CoA <=> AMP + Palmitoyl-CoA + Diphosphate (R01280, EC 6.2.1.3). Catalysed by long-chain-fatty-acid---CoA ligase: GDR74_13935, GDR74_14660.
  (S)-3-Hydroxybutanoyl-CoA <=> (R)-3-Hydroxybutanoyl-CoA (R03276, EC 5.1.2.3). Catalysed by 3-hydroxyacyl-CoA dehydrogenase / enoyl-CoA hydratase / 3-hydroxybutyryl-CoA epimerase: GDR74_04650.
  Glutaryl-CoA => Crotonoyl-CoA. Glutaryl-CoA + FAD <=> FADH2 + Crotonoyl-CoA + CO2 (R02487, EC 1.3.8.6). Catalysed by glutaryl-CoA dehydrogenase: GDR74_03190.
  Primary alcohol <=> Aldehyde. Primary alcohol + NAD+ <=> Aldehyde + NADH + H+ (R00623, EC 1.1.1.1). Catalysed by S-(hydroxymethyl)glutathione dehydrogenase / alcohol dehydrogenase: GDR74_17735; alcohol dehydrogenase, propanol-preferring: GDR74_00645.
  Aldehyde <=> Fatty acid. Aldehyde + NAD+ + H2O <=> Fatty acid + NADH + H+ (R00631, EC 1.2.1.3). Catalysed by aldehyde dehydrogenase (NAD+): GDR74_08010.

Modules complete in this genome
  beta-Oxidation, acyl-CoA synthesis (M00086)
